MapMan bin: Carbohydrate metabolism > oxidative pentose phosphate pathway
Species: Brassica oleracea
Database: MapMan bin assignment (PLAZA 5.0)
Identifier: 3.9
Parent bin: Carbohydrate metabolism
Child terms with annotated genes: Carbohydrate metabolism > oxidative pentose phosphate pathway > oxidative phase (24); Carbohydrate metabolism > oxidative pentose phosphate pathway > non-oxidative phase (12)

Carbohydrate metabolism > oxidative pentose phosphate pathway > oxidative phase (24):
- BolC7t44861H
- BolC7t44852H
- BolC7t44151H
- BolC9t53278H
- BolC8t52182H
- BolC8t48021H
- BolC7t44850H
- BolC7t44855H
- BolC9t53639H
- BolC3t13183H
- BolC1t03027H
- BolC3t19651H
- BolC8t48909H
- BolC9t54607H
- BolC4t26459H
- BolC5t35089H
- BolC6t37132H
- BolC7t44860H
- BolC7t42302H
- BolC5t29902H
- BolC9t59236H
- BolC1t05909H
- BolC7t44856H
- BolC7t44851H

Carbohydrate metabolism > oxidative pentose phosphate pathway > non-oxidative phase (12):
- BolC2t06554H
- BolC5t34903H
- BolC8t51159H
- BolC1t05725H
- BolC4t24747H
- BolC9t59208H
- BolC7t43711H
- BolC2t11018H
- BolC2t08905H
- BolC4t22247H
- BolC3t13199H
- BolC3t13348H
